UDP-alpha-D-glucuronate biosynthesis in Leptospira noumeaensis

Class: Nucleotide-sugar biosynthesis. Proteins placed by automatic annotation (unreviewed entries).

Sub-pathway: UDP-alpha-D-glucuronate from UDP-alpha-D-glucose
Step 1 of 1: UDP-glucose 6-dehydrogenase (EC 1.1.1.22). Genes: EHQ24_02395 (A0A4R9IG80)
  UDP-alpha-D-glucose + 2 NAD(+) + H2O = UDP-alpha-D-glucuronate + 2 NADH + 3 H(+) [RHEA:23596]
